A KEGG organism pathway
Organism: Serratia rubidaea (Prokaryotes > Bacteria > Enterobacteria > Serratia)
Genes are placed on KEGG's reference pathway by orthology. The organism may not use every step.

Reactions:
* 1-Hydroxymethylnaphthalene => 1-Naphthaldehyde. 1-Hydroxymethylnaphthalene + NAD+ <=> 1-Naphthaldehyde + NADH + H+ (R06917, EC 1.1.1.1). Catalysed by S-(hydroxymethyl)glutathione dehydrogenase / alcohol dehydrogenase: AXX16_3631; acetaldehyde dehydrogenase / alcohol dehydrogenase: AXX16_0496, AXX16_2677; alcohol dehydrogenase, propanol-preferring: AXX16_0930, AXX16_1282; alcohol dehydrogenase: AXX16_1664.
* (2-Naphthyl)methanol => 2-Naphthaldehyde. (2-Naphthyl)methanol + NAD+ <=> 2-Naphthaldehyde + NADH + H+ (R06927, EC 1.1.1.1). Catalysed by S-(hydroxymethyl)glutathione dehydrogenase / alcohol dehydrogenase: AXX16_3631; acetaldehyde dehydrogenase / alcohol dehydrogenase: AXX16_0496, AXX16_2677; alcohol dehydrogenase, propanol-preferring: AXX16_0930, AXX16_1282; alcohol dehydrogenase: AXX16_1664.

The pathway described above: Naphthalene degradation - Serratia rubidaea
KEGG pathway srz00626
Class: Metabolism > Xenobiotics biodegradation and metabolism
